Pyruvate metabolism in Bacteroides caccae ERR1022460
Subsystem of AGORA2 Bacteroides caccae ERR1022460, a genome-scale metabolic model of Bacteroides caccae ERR1022460, version 2.01. It holds 13 reactions and 13 genes.

reaction | equation | compartment | EC | gene rule | PMID
ALCD4: alcohol dehydrogenase (butanol) | butanol + Nicotinamide adenine dinucleotide <-> Butanal + proton + Nicotinamide adenine dinucleotide - reduced | cytosol | 1.1.1.- | unknown gene and ERR1022460.contigs.RAST.CDS.2063 | -
D_LACD: D-Lactate dehydrogenase irreversible | 2 Ferricytochrome c + D-lactate -> 2 Ferrocytochrome C + 2 proton + Pyruvate | cytosol | 1.1.2.4, 1.1.2.5 | ERR1022460.contigs.RAST.CDS.3311 | -
LDH_D: D-Lactate Dehydrogenase | D-lactate + Nicotinamide adenine dinucleotide <-> proton + Nicotinamide adenine dinucleotide - reduced + Pyruvate | cytosol | 1.1.1.28 | ERR1022460.contigs.RAST.CDS.3311 | -
PFL: pyruvate formate lyase | Coenzyme A + Pyruvate -> Acetyl-CoA + Formate | cytosol | 2.3.1.54 | ERR1022460.contigs.RAST.CDS.4528 or ERR1022460.contigs.RAST.CDS.4529 | -
ACCOACL: Acetyl-CoA:carbon-dioxide ligase (ADP-forming) | Acetyl-CoA + Carboxybiotin-carboxyl-carrier protein -> Holocarboxylase (biotin covalent bound to Lys residue of apoC) + Malonyl-CoA | cytosol | 6.4.1.2 | (ERR1022460.contigs.RAST.CDS.788 or ERR1022460.contigs.RAST.CDS.1162) and (ERR1022460.contigs.RAST.CDS.1162 or ERR1022460.contigs.RAST.CDS.788) | -
POR4: Pyruvate-flavodoxin oxidoreductase (EC 1.2.7.-) | Acetyl-CoA + Carbon dioxide + Reduced ferredoxin <-> Coenzyme A + Oxidized ferredoxin + proton + Pyruvate | cytosol | 1.2.7.1 | ERR1022460.contigs.RAST.CDS.2301 | -
POX: pyruvate oxidase | Water + Pyruvate + Ubiquinone-8 -> Acetate + Carbon dioxide + Ubiquinol-8 | cytosol | 1.2.2.2 | ERR1022460.contigs.RAST.CDS.2405 | -
ACKr: acetate kinase | Acetate + ATP <-> Acetyl phosphate + ADP | cytosol | 2.7.2.1 | ERR1022460.contigs.RAST.CDS.3067 | -
PTAr: phosphotransacetylase | Acetyl-CoA + hydrogenphosphate <-> Acetyl phosphate + Coenzyme A | cytosol | 2.3.1.8 | ERR1022460.contigs.RAST.CDS.3066 | -
LDH_D2: D-lactate dehydrogenase | D-lactate + Ubiquinone-8 -> Pyruvate + Ubiquinol-8 | cytosol | 1.1.2.4 | ERR1022460.contigs.RAST.CDS.3311 | -
ME2: Malic Enzyme (NADP) | L-malate + Nicotinamide adenine dinucleotide phosphate -> Carbon dioxide + Nicotinamide adenine dinucleotide phosphate - reduced + Pyruvate | cytosol | 1.1.1.40 | ERR1022460.contigs.RAST.CDS.776 | -
MGSA: Methylglyoxal Synthase | Dihydroxyacetone phosphate -> methylglyoxal + hydrogenphosphate | cytosol | 4.2.3.3 | ERR1022460.contigs.RAST.CDS.2083 | -
LGTHL: Lactoylglutathione Lyase | Reduced glutathione + methylglyoxal -> (R)-S-lactoylglutathionate(1-) | cytosol | 4.4.1.5 | ERR1022460.contigs.RAST.CDS.3317 | -

Genes: ERR1022460.contigs.RAST.CDS.788, ERR1022460.contigs.RAST.CDS.1162, ERR1022460.contigs.RAST.CDS.3067, ERR1022460.contigs.RAST.CDS.2063, ERR1022460.contigs.RAST.CDS.3311, ERR1022460.contigs.RAST.CDS.3317, ERR1022460.contigs.RAST.CDS.776, ERR1022460.contigs.RAST.CDS.2083, ERR1022460.contigs.RAST.CDS.4528, ERR1022460.contigs.RAST.CDS.4529, ERR1022460.contigs.RAST.CDS.2301, ERR1022460.contigs.RAST.CDS.2405, ERR1022460.contigs.RAST.CDS.3066